One subsystem of AGORA2 Enterococcus phoeniculicola ATCC BAA 412, a genome-scale metabolic model of Enterococcus phoeniculicola ATCC BAA 412, version 2.01: 9 reactions and 7 genes.

- Acetyl-CoA + Butanoyl-CoA ⇌ 3-Oxohexanoyl-CoA + CoA in the cytosol. acetyl-CoA C-acyltransferase (butanoyl-CoA) (r) (EC 2.3.1.16), encoded by (g.30366.CDS.1668 or g.30366.CDS.3096) or (g.30366.CDS.1668 or g.30366.CDS.3096). MetaNetX MNXR343.
- Acetyl-CoA + Hexanoyl-CoA (n-C6:0CoA) ⇌ 3-Oxooctanoyl-CoA + CoA in the cytosol. acetyl-CoA C-acyltransferase (hexanoyl-CoA) (r) (EC 2.3.1.16), encoded by g.30366.CDS.1668 or g.30366.CDS.3096. MetaNetX MNXR344.
- Acetyl-CoA + Octanoyl-CoA (n-C8:0CoA) ⇌ 3-Oxodecanoyl-CoA + CoA in the cytosol. acetyl-CoA C-acyltransferase (octanoyl-CoA) (r) (EC 2.3.1.16), encoded by g.30366.CDS.3096 or g.30366.CDS.1668. MetaNetX MNXR345.
- Acetyl-CoA + Decanoyl-CoA (n-C10:0CoA) ⇌ 3-Oxododecanoyl-CoA + CoA in the cytosol. acetyl-CoA C-acyltransferase (decanoyl-CoA) (r) (EC 2.3.1.16), encoded by g.30366.CDS.1668 or g.30366.CDS.3096. MetaNetX MNXR346.
- Acetyl-CoA + Dodecanoyl-CoA (n-C12:0CoA) ⇌ 3-Oxotetradecanoyl-CoA + CoA in the cytosol. acetyl-CoA C-acyltransferase (dodecanoyl-CoA) (r) (EC 2.3.1.16), encoded by g.30366.CDS.1668 or g.30366.CDS.3096. MetaNetX MNXR347.
- Acetyl-CoA + Tetradecanoyl-CoA (n-C14:0CoA) ⇌ 3-oxopalmitoyl-CoA(4-) + CoA in the cytosol. acetyl-CoA C-acyltransferase (tetradecanoyl-CoA) (r) (EC 2.3.1.16), encoded by g.30366.CDS.3096 or g.30366.CDS.1668. MetaNetX MNXR348.
- Acetyl-CoA + ATP + Bicarbonate → ADP + H+ + Malonyl-CoA + phosphate in the cytosol. Acetyl Coenzyme A Carboxylase (EC 6.4.1.2), encoded by g.30366.CDS.1069 or g.30366.CDS.374. Rhea 11311; KEGG R00742; MetaNetX MNXR95219.
- acyl carrier protein + Malonyl-CoA ⇌ CoA + Malonyl-[acyl-carrier protein] in the cytosol. Malonyl Coenzyme A-Acp Transacylase (EC 2.3.1.85), encoded by g.30366.CDS.3292. MetaNetX MNXR35619.
- acyl carrier protein + Acetyl-CoA ⇌ Acetyl-ACP + CoA in the cytosol. Acetyl Coenzyme A Acp Transacylase (EC 2.3.1.38), encoded by g.30366.CDS.3101 and g.30366.CDS.3024. MetaNetX MNXR35617.

Subsystem: Fatty acid oxidation